# Nucleotide excision repair - Ferroplasma acidarmanus
KEGG pathway fac03420
Organism: Ferroplasma acidarmanus (Prokaryotes > Archaea > Thermoplasmatota > Ferroplasma)
The steps and any description are KEGG's general ones. This genome's genes are matched to them by orthology.
Class: Genetic Information Processing > Replication and repair

[Genes]
- FACI_IFERC01G0010: hypothetical protein [K03657; EC 5.6.2.4]
- FACI_IFERC01G0019: hypothetical protein [K03657; EC 5.6.2.4]
- FACI_IFERC01G0398: hypothetical protein [K03657; EC 5.6.2.4]
- FACI_IFERC01G0613: hypothetical protein [K10844; EC 5.6.2.3]
- FACI_IFERC01G1454: hypothetical protein [K04802]
- FACI_IFERC01G0610: hypothetical protein [K10747; EC 6.5.1.1, 6.5.1.6, 6.5.1.7]
